MapMan bin: Cell cycle organisation > mitosis and meiosis > sister chromatid separation > cohesin loading > SCC2-SCC4 adherin complex > adherin (SCC4)
Species: Medicago truncatula
Database: MapMan bin assignment (PLAZA 5.0)
Identifier: 13.3.4.2.1.2
Parent bin: Cell cycle organisation > mitosis and meiosis > sister chromatid separation > cohesin loading > SCC2-SCC4 adherin complex

Genes assigned to this bin (4):
Medtr5g075970, Medtr5g078560, Medtr6g049450, Medtr6g051400
